A KEGG organism pathway
Organism: Limibacterium fermenti (Prokaryotes > Bacteria > Bacteroidota > Limibacterium)
Genes are placed on KEGG's reference pathway by orthology. The organism may not use every step.
Only part of this genome's gene assignments is listed here.

Reactions
* Ubiquinone + NADH + H+ => Ubiquinol + NAD+. Ubiquinone + NADH + H+ + 4 H+ <=> Ubiquinol + NAD+ + 4 H+ (R11945, EC 7.1.1.2). Catalysed by NADH-quinone oxidoreductase subunit H: nuoH (ABNK31_09765); NADH-quinone oxidoreductase subunit J: ABNK31_09775; NADH-quinone oxidoreductase subunit K: nuoK (ABNK31_09780); NADH-quinone oxidoreductase subunit L: nuoL (ABNK31_09785).

Other genes on the map
* cydB (ABNK31_06435): cytochrome bd ubiquinol oxidase subunit II [K00426; EC 7.1.1.7]
* ppk1 (ABNK31_12070): polyphosphate kinase [K00937; EC 2.7.4.1]
* atpB (ABNK31_09845): F-type H+-transporting ATPase subunit a [K02108]
* atpF (ABNK31_09855): F-type H+-transporting ATPase subunit b [K02109]
* atpE (ABNK31_09850): F-type H+-transporting ATPase subunit c [K02110]
* atpA (ABNK31_09865): F-type H+/Na+-transporting ATPase subunit alpha [K02111; EC 7.1.2.2, 7.2.2.1]
* atpD (ABNK31_09830): F-type H+/Na+-transporting ATPase subunit beta [K02112; EC 7.1.2.2, 7.2.2.1]
* atpC (ABNK31_09835): F-type H+-transporting ATPase subunit epsilon [K02114]
* atpG (ABNK31_09870): F-type H+-transporting ATPase subunit gamma [K02115]

This pathway is Oxidative phosphorylation - Limibacterium fermenti.
KEGG pathway lfg00190
Class: Metabolism > Energy metabolism

Modules complete in this genome
* F-type ATPase, prokaryotes and chloroplasts (M00157)
